Fatty acid biosynthesis in Helicobacter cetorum MIT 00-7128

Class: Lipid metabolism. Proteins placed by automatic annotation (unreviewed entries).

Member: enoyl-[acyl-carrier-protein] reductase (NADH) (EC 1.3.1.9). Genes: HCW_02995 (I0ELR1)
  a 2,3-saturated acyl-[ACP] + NAD(+) = a (2E)-enoyl-[ACP] + NADH + H(+) [RHEA:10240]
Member: beta-ketoacyl-[acyl-carrier-protein] synthase III (EC 2.3.1.180). Genes: fabH (HCW_03030, I0ELR8)
  malonyl-[ACP] + acetyl-CoA + H(+) = 3-oxobutanoyl-[ACP] + CO2 + CoA [RHEA:12080]
Member: 3-oxoacyl-[acyl-carrier-protein] reductase (EC 1.1.1.100). Genes: fabG (HCW_06335, I0ENK8)
  a (3R)-hydroxyacyl-[ACP] + NADP(+) = a 3-oxoacyl-[ACP] + NADPH + H(+) [RHEA:17397]
Member: beta-ketoacyl-[acyl-carrier-protein] synthase I (EC 2.3.1.41); beta-ketoacyl-[acyl-carrier-protein] synthase II (EC 2.3.1.179). Genes: HCW_06345 (I0ENL0)
  a fatty acyl-[ACP] + malonyl-[ACP] + H(+) = a 3-oxoacyl-[ACP] + holo-[ACP] + CO2 [RHEA:22836]
  (9Z)-hexadecenoyl-[ACP] + malonyl-[ACP] + H(+) = 3-oxo-(11Z)-octadecenoyl-[ACP] + holo-[ACP] + CO2 [RHEA:55040]
Other members. Genes: HCW_04905 (I0EMS9), acpP (HCW_06340, I0ENK9)
